# Protein homeostasis > ubiquitin-proteasome system > ubiquitin-fold protein deconjugation > RUB deconjugation > deneddylase activities > hydrolase (UCH3)

Organism: Chenopodium quinoa
Source: MapMan bin assignment (PLAZA 5.0)

Genes assigned to this bin (2):
- LOC110730329 (ubiquitin carboxyl-terminal hydrolase 3-like)
- LOC110732387 (ubiquitin carboxyl-terminal hydrolase 3-like)

Identifier: 19.2.3.3.2.2
Parent bin: Protein homeostasis > ubiquitin-proteasome system > ubiquitin-fold protein deconjugation > RUB deconjugation > deneddylase activities
